# VEGFB
Organism: Callithrix jacchus

Receptors in cell-cell communication lists:
FLT1: listed by ConnectomeDB2025; inferred from the human pair; PMID 9751730
NRP1: listed by ConnectomeDB2025; inferred from the human pair; PMID 10409677